Pathway: Neuroactive ligand signaling - Colias croceus (clouded yellow)
KEGG pathway ccrc04082
Organism: Colias croceus (clouded yellow) (Eukaryotes > Animals > Insects > Lepidoptera)
Derived from the reference map by orthology, which does not show that the pathway is active here.
Class: Environmental Information Processing > Signaling molecules and interaction

Interactions and regulation (reference wiring, genes placed by orthology):
  Galphaq activates Plc21C/norpA.
  Plc21C/norpA is linked to Pkc53E via Diacylglycerol.
  L-Glutamate is linked to Nmdar1/Nmdar2/123692389 [GRIN3A], 123705565 [GRIA3] and Eaat2 (relation type not given).
  Calcium cation/Sodium cation is linked to Nmdar1/Nmdar2/123692389 [GRIN3A] (relation type not given).
  Sodium cation is linked to 123705565 [GRIA3] (relation type not given).
  Galphas activates Adcy2 group (Adcy2, Ac3, Ac13E, 123690912 [ADCY1], 123705545 [ADCY5]).
  Adcy2 group is linked to Pka-C1 group (Pka-C1, 123692024 [PKA], 123692027 [PKA], 123705810 [PKA]) via 3',5'-Cyclic AMP.
  Gbeta5 group (Gbeta5, Galphao, Gbeta13F, Ggamma30A) inhibits Adcy2 group.
  L-Adrenaline/L-Noradrenaline is linked to 123701699 [SLC6A2] (relation type not given).
  L-Adrenaline/L-Noradrenaline is linked to Vmat (relation type not given).
  L-Glutamate is linked to VGlut (relation type not given).
  Histamine is linked to Vmat (relation type not given).
  4-Aminobutanoate is linked to GABA-B-R3/GABA-B-R1/GABA-B-R2, Lcch3 group (Lcch3, 123691576 [GABRA], 123705132 [GABRB], 123705150 [GABRB]) and Gat (relation type not given).
  GABA-B-R3/GABA-B-R1/GABA-B-R2 activates Gbeta5 group.
  Glycine is linked to pHCl-1 and 123695672 [SLC6A5_9]/123706416 [SLC6A5_9] (relation type not given).
  Cl- is linked to pHCl-1 (relation type not given).
  4-Aminobutanoate is linked to VGAT (relation type not given).
  Acetylcholine is linked to mAChR-B/mAChR-A (relation type not given).
  mAChR-B/mAChR-A activates Galphaq.
  Glycine is linked to VGAT (relation type not given).
  Adenosine is linked to AdoR (relation type not given).
  AdoR activates Gbeta5 group.
  ace2/ace1/123703311 [ACHE] is linked to 123695169 [CHAT] via Choline.
  123695169 [CHAT] is linked to VAChT via Acetylcholine.
  Dopamine is linked to Dopr1, 123697338 [DRD2]/123697373 [DRD2] and DAT (relation type not given).
  Dopr1 activates Galphaq.
  123697338 [DRD2]/123697373 [DRD2] activates Gbeta5 group.
  Gbeta5 group inhibits 123705545 [ADCY5].
  Galphas activates 123705545 [ADCY5].
  123705545 [ADCY5] is linked to Pka-C1 group via 3',5'-Cyclic AMP.
  Dopamine is linked to Vmat (relation type not given).
  Serotonin is linked to 5-HT2B/5-HT2A, 123702751 [HTR7], Ser-4/123696538 [HTR1] and Sert (relation type not given).
  Ser-4/123696538 [HTR1] activates Gbeta5 group.
  123702751 [HTR7] activates Galphas.
  5-HT2B/5-HT2A activates Galphaq.
  NGR-A24/NGR-A32/NGR-A33 activates Galphaq.
  Serotonin is linked to Vmat (relation type not given).

Genes:
  Galphaq (123693307): G protein alpha q subunit isoform X1 [K04634]
  Plc21C (123693950): 1-phosphatidylinositol 4,5-bisphosphate phosphodiesterase classes I and II isoform X1 [K05858; EC 3.1.4.11]
  norpA (123697143): 1-phosphatidylinositol 4,5-bisphosphate phosphodiesterase isoform X1 [K05858; EC 3.1.4.11]
  Pkc53E (123696433): protein kinase C, brain isozyme [K02677; EC 2.7.11.13]
  Galphas (123701901): guanine nucleotide-binding protein G(s) subunit alpha [K04632]
  123690912: Ca(2+)/calmodulin-responsive adenylate cyclase-like isoform X1 [K08041; EC 4.6.1.1]
  Adcy2 (123694127): adenylate cyclase type 2 isoform X1 [K08042; EC 4.6.1.1]
  Ac3 (123705887): adenylate cyclase type 3 [K08043; EC 4.6.1.1]
  123705545: adenylate cyclase type 6 [K08045; EC 4.6.1.1]
  Ac13E (123691575): adenylate cyclase type 9 [K08049; EC 4.6.1.1]
  123692024: cAMP-dependent protein kinase catalytic subunit alpha-like [K04345; EC 2.7.11.11]
  123692027: cAMP-dependent protein kinase catalytic subunit 1-like [K04345; EC 2.7.11.11]
  Pka-C1 (123696640): cAMP-dependent protein kinase catalytic subunit 1 [K04345; EC 2.7.11.11]
  123705810: cAMP-dependent protein kinase catalytic subunit 1-like [K04345; EC 2.7.11.11]
  Galphao (123698998): guanine nucleotide-binding protein G(o) subunit alpha isoform X1 [K04534]
  Gbeta13F (123703510): guanine nucleotide-binding protein G(I)/G(S)/G(T) subunit beta-1 isoform X1 [K04536]
  Gbeta5 (123699165): guanine nucleotide-binding protein subunit beta-5 [K04539]
  Ggamma30A (123695447): guanine nucleotide-binding protein subunit gamma-e [K04547]
  Nmdar1 (123700965): glutamate [NMDA] receptor subunit 1 isoform X1 [K05208]
  Nmdar2 (123694628): glutamate receptor ionotropic, NMDA 2B [K05210]
  123692389: uncharacterized protein LOC123692389 [K05213]
  123705565: glutamate receptor 1-like isoform X1 [K05199]
  Eaat2 (123693615): excitatory amino acid transporter isoform X1 [K05613]
  VGlut (123693587): vesicular glutamate transporter 1 [K12302]
  GABA-B-R3 (123693530): gamma-aminobutyric acid type B receptor subunit 2 [K04615]
  GABA-B-R1 (123701756): gamma-aminobutyric acid type B receptor subunit 1 [K04615]
  GABA-B-R2 (123703595): gamma-aminobutyric acid type B receptor subunit 2 [K04615]
  123691576: LOW QUALITY PROTEIN: gamma-aminobutyric acid receptor alpha-like [K05175]
  Lcch3 (123691748): gamma-aminobutyric acid receptor subunit beta-like [K05181]
  123705132: gamma-aminobutyric acid receptor subunit beta-like isoform X1 [K05181]
  123705150: gamma-aminobutyric acid receptor subunit beta-like isoform X1 [K05181]
  Gat (123703534): sodium- and chloride-dependent GABA transporter 1 [K05034]
  VGAT (123701958): vesicular inhibitory amino acid transporter [K15015]
  pHCl-1 (123693035): glutamate-gated chloride channel subunit beta isoform X1 [K05195]
  123695672: sodium-dependent nutrient amino acid transporter 1-like [K05038]
  123706416: sodium- and chloride-dependent glycine transporter 1-like [K05038]
  mAChR-B (123693434): muscarinic acetylcholine receptor gar-2 isoform X1 [K04131]
  mAChR-A (123696904): muscarinic acetylcholine receptor DM1 [K04131]
  ace2 (123693449): acetylcholinesterase-like [K01049; EC 3.1.1.7]
  ace1 (123700279): acetylcholinesterase-like [K01049; EC 3.1.1.7]
  123703311: juvenile hormone esterase-like isoform X1 [K01049; EC 3.1.1.7]
  ChT (123695110): high-affinity choline transporter 1 [K14387]
  123695169: choline O-acetyltransferase-like [K00623; EC 2.3.1.6]
  VAChT (123694804): vesicular acetylcholine transporter [K14636]
  Dopr1 (123702910): dopamine receptor 1-like [K04144]
  123697338: dopamine D2-like receptor [K04145]
  123697373: dopamine D2-like receptor [K04145]
  DAT (123691265): sodium-dependent dopamine transporter [K05036]
  Vmat (123702497): synaptic vesicular amine transporter [K08155]
  5-HT2B (123701581): dopamine D2-like receptor [K04157]
  5-HT2A (123703460): 5-hydroxytryptamine receptor 2A [K04157]
  123702751: 5-hydroxytryptamine receptor 1-like [K04163]
  Ser-4 (123691450): 5-hydroxytryptamine receptor [K04153]
  123696538: 5-hydroxytryptamine receptor [K04153]
  Sert (123696294): sodium-dependent serotonin transporter [K05037]
  123701699: sodium-dependent noradrenaline transporter-like [K05035]
  AdoR (123691001): adenosine receptor A2b [K04266]
  NGR-A24 (123692990): tachykinin-like peptides receptor 99D [K04224]
  NGR-A32 (123693285): tachykinin-like peptides receptor 86C [K04224]
  NGR-A33 (123695018): tachykinin-like peptides receptor 86C [K04224]
